Arginine biosynthesis - Segatella baroniae
KEGG pathway sbao00220
Organism: Segatella baroniae (Prokaryotes > Bacteria > Bacteroidota > Segatella)
Derived from the reference map by orthology, which does not show that the pathway is active here.
Class: Metabolism > Amino acid metabolism

Arginine biosynthesis, glutamate => acetylcitrulline => arginine (module M00845, partly present)
Step 1: L-Glutamate => N-Acetyl-L-glutamate. Reaction R00259. No gene is listed for this step.
Step 2: N-Acetyl-L-glutamate => N-Acetyl-L-glutamate 5-phosphate. ATP + N-Acetyl-L-glutamate <=> ADP + N-Acetyl-L-glutamate 5-phosphate (R02649, EC 2.7.2.8). Catalysed by acetylglutamate kinase: argB (L6469_08710).
Step 3: N-Acetyl-L-glutamate 5-phosphate => N-Acetyl-L-glutamate 5-semialdehyde. N-Acetyl-L-glutamate 5-semialdehyde + Orthophosphate + NADP+ <=> N-Acetyl-L-glutamate 5-phosphate + NADPH + H+ (R03443, EC 1.2.1.38). Catalysed by N-acetyl-gamma-glutamyl-phosphate reductase: argC (L6469_08255).
Step 4: N-Acetyl-L-glutamate 5-semialdehyde => N-Acetylornithine. N-Acetylornithine + 2-Oxoglutarate <=> N-Acetyl-L-glutamate 5-semialdehyde + L-Glutamate (R02283, EC 2.6.1.11). Catalysed by acetylornithine/N-succinyldiaminopimelate aminotransferase: L6469_08260.
Step 5: N-Acetylornithine + Carbamoyl phosphate => N-Acetyl-L-citrulline. Reaction R07245. No gene is listed for this step.
Step 6: N-Acetyl-L-citrulline => L-Citrulline. N-Acetyl-L-citrulline + H2O <=> Acetate + L-Citrulline (R09107, EC 3.5.1.16). Catalysed by acetylornithine deacetylase: L6469_08425.
Step 7: L-Citrulline + L-Aspartate => N-(L-Arginino)succinate. ATP + L-Citrulline + L-Aspartate <=> AMP + Diphosphate + N-(L-Arginino)succinate (R01954, EC 6.3.4.5). Catalysed by argininosuccinate synthase: L6469_08250.
Step 8: N-(L-Arginino)succinate => L-Arginine + Fumarate. N-(L-Arginino)succinate <=> Fumarate + L-Arginine (R01086, EC 4.3.2.1). Catalysed by argininosuccinate lyase: argH (L6469_09455).

Ornithine-ammonia cycle (module M00978, partly present)
Step 1: Ammonia => L-Glutamine. ATP + L-Glutamate + Ammonia <=> ADP + Orthophosphate + L-Glutamine (R00253, EC 6.3.1.2). Catalysed by glutamine synthetase: L6469_09785, L6469_09855.
Step 2: L-Glutamine => Carbamoyl phosphate. 2 ATP + L-Glutamine + HCO3- + H2O <=> 2 ADP + Orthophosphate + L-Glutamate + Carbamoyl phosphate (R00575, EC 6.3.5.5). Catalysed by carbamoyl-phosphate synthase large subunit: carB (L6469_02165), carB (L6469_13785); carbamoyl-phosphate synthase small subunit: carA (L6469_02160).
Step 3: Carbamoyl phosphate => L-Citrulline. Reaction R01398. No gene is listed for this step.
Step 4: L-Citrulline => N-(L-Arginino)succinate. Reaction R01954 (L6469_08250), as in step 7 of module M00845.
Step 5: N-(L-Arginino)succinate => L-Arginine. Reaction R01086 (argH), as in step 8 of module M00845.
Step 6: L-Arginine => CO2 + Ammonia. Reaction R13308. No gene is listed for this step.

Further reactions
* N-Acetylornithine => L-Ornithine. N-Acetylornithine + H2O <=> Acetate + L-Ornithine (R00669, EC 3.5.1.16). Catalysed by acetylornithine deacetylase: L6469_08425.
* L-Glutamate <=> Ammonia. L-Glutamate + NADP+ + H2O <=> 2-Oxoglutarate + Ammonia + NADPH + H+ (R00248, EC 1.4.1.4). Catalysed by glutamate dehydrogenase (NADP+): L6469_01735.
* L-Glutamine => Ammonia. L-Glutamine + H2O <=> L-Glutamate + Ammonia (R00256, EC 6.3.5.5). Catalysed by carbamoyl-phosphate synthase large subunit: carB; carbamoyl-phosphate synthase small subunit: carA.
* 2-Oxoglutarate => L-Glutamate. L-Aspartate + 2-Oxoglutarate <=> Oxaloacetate + L-Glutamate (R00355, EC 2.6.1.1). Catalysed by aspartate aminotransferase: L6469_04865, L6469_07745.

Compounds on the reference map, across all species
CO2; Ammonia; L-Glutamate; 2-Oxoglutarate; L-Aspartate; L-Arginine; L-Glutamine; L-Ornithine; Urea; Fumarate; Carbamoyl phosphate; L-Citrulline; N-Acetylornithine; N-Acetyl-L-glutamate; Urea-1-carboxylate; N-Acetyl-L-glutamate 5-semialdehyde; N-(L-Arginino)succinate; N-Acetyl-L-glutamate 5-phosphate; N-Acetyl-L-citrulline; LysW-L-glutamate; LysW-L-glutamyl 5-phosphate; LysW-L-glutamate 5-semialdehyde; LysW-L-ornithine

Related pathways
* Citrate cycle (TCA cycle); Pyrimidine metabolism; Alanine, aspartate and glutamate metabolism; Arginine and proline metabolism; D-Amino acid metabolism; Nitrogen metabolism
